A KEGG organism pathway
Organism: Nanorana parkeri (Xizang Plateau frog) (Eukaryotes > Animals > Amphibians > Anura)
The steps and any description are KEGG's general ones. This genome's genes are matched to them by orthology.

[Reactions]
- 2-trans,6-trans-Farnesal => Farnesoic acid. 2-trans,6-trans-Farnesal + NAD+ + H2O <=> Farnesoic acid + NADH + H+ (R08146, EC 1.2.1.3). Catalysed by aldehyde dehydrogenase (NAD+): ALDH2 (108788543), ALDH3A2 (108791076), ALDH1B1 (108799809), ALDH16A1 (108801638).
- Cholesterol => 7-Dehydrocholesterol. Cholesterol + Oxygen + NADH + H+ <=> 7-Dehydrocholesterol + NAD+ + 2 H2O (R11007, EC 1.14.19.21). Catalysed by cholesterol 7-desaturase: 108795927.
- Cholesterol => 7-Dehydrocholesterol. Cholesterol + Oxygen + NADPH + H+ <=> 7-Dehydrocholesterol + NADP+ + 2 H2O (R11008, EC 1.14.19.21). Catalysed by cholesterol 7-desaturase: 108795927.

The pathway described above: Insect hormone biosynthesis - Nanorana parkeri (Xizang Plateau frog)
KEGG pathway npr00981
Class: Metabolism > Metabolism of terpenoids and polyketides
